(S)-3-hydroxy-3-methylglutaryl-CoA degradation in Metarhizium hybridum

Class: Metabolic intermediate metabolism. Proteins placed by automatic annotation (unreviewed entries).

Sub-pathway: acetoacetate from (S)-3-hydroxy-3-methylglutaryl-CoA
Step 1 of 1: hydroxymethylglutaryl-CoA lyase (EC 4.1.3.4). Genes: MAN_07723 (A0A0B4F6Z0), MAN_03995 (A0A0B4FHA0)
  (3S)-3-hydroxy-3-methylglutaryl-CoA = acetoacetate + acetyl-CoA [RHEA:24404]
